L-histidine biosynthesis in Fusarium ambrosium

Class: Amino-acid biosynthesis. Proteins placed by automatic annotation (unreviewed entries).

Sub-pathway: L-histidine from 5-phospho-alpha-D-ribose 1-diphosphate
Step 1 of 9: ATP phosphoribosyltransferase (EC 2.4.2.17). Genes: CDV31_008081 (A0A428U2K0)
  1-(5-phospho-beta-D-ribosyl)-ATP + diphosphate = 5-phospho-alpha-D-ribose 1-diphosphate + ATP [RHEA:18473]
Step 3 of 9: phosphoribosyl-AMP cyclohydrolase (EC 3.5.4.19); phosphoribosyl-ATP diphosphatase (EC 3.6.1.31); histidinol dehydrogenase (EC 1.1.1.23). Genes: CDV31_002203 (A0A428UX46)
  1-(5-phospho-beta-D-ribosyl)-5'-AMP + H2O = 1-(5-phospho-beta-D-ribosyl)-5-[(5-phospho-beta-D-ribosylamino)methylideneamino]imidazole-4-carboxamide [RHEA:20049]
  1-(5-phospho-beta-D-ribosyl)-ATP + H2O = 1-(5-phospho-beta-D-ribosyl)-5'-AMP + diphosphate + H(+) [RHEA:22828]
  L-histidinol + 2 NAD(+) + H2O = L-histidine + 2 NADH + 3 H(+) [RHEA:20641]
Step 4 of 9: 1-(5-phosphoribosyl)-5-[(5-phosphoribosylamino)methylideneamino]imidazole-4-carboxamide isomerase (EC 5.3.1.16). Genes: CDV31_012807 (A0A428T796)
  1-(5-phospho-beta-D-ribosyl)-5-[(5-phospho-beta-D-ribosylamino)methylideneamino]imidazole-4-carboxamide = 5-[(5-phospho-1-deoxy-D-ribulos-1-ylimino)methylamino]-1-(5-phospho-beta-D-ribosyl)imidazole-4-carboxamide [RHEA:15469]
Step 5 of 9: imidazole glycerol-phosphate synthase (EC 4.3.2.10); glutaminase (EC 3.5.1.2). Genes: CDV31_003585 (A0A428UTA4)
  5-[(5-phospho-1-deoxy-D-ribulos-1-ylimino)methylamino]-1-(5-phospho-beta-D-ribosyl)imidazole-4-carboxamide + L-glutamine = D-erythro-1-(imidazol-4-yl)glycerol 3-phosphate + 5-amino-1-(5-phospho-beta-D-ribosyl)imidazole-4-carboxamide + L-glutamate + H(+) [RHEA:24793]
  L-glutamine + H2O = L-glutamate + NH4(+) [RHEA:15889]
Step 6 of 9: imidazoleglycerol-phosphate dehydratase (EC 4.2.1.19). Genes: CDV31_012193 (A0A428TBM8)
  D-erythro-1-(imidazol-4-yl)glycerol 3-phosphate = 3-(imidazol-4-yl)-2-oxopropyl phosphate + H2O [RHEA:11040]
Step 8 of 9: histidinol-phosphatase (EC 3.1.3.15). Genes: CDV31_001380 (A0A428UZM1)
  L-histidinol phosphate + H2O = L-histidinol + phosphate [RHEA:14465]
Step 9 of 9: histidinol dehydrogenase (EC 1.1.1.23). Genes: CDV31_006958 (A0A428U9U1), CDV31_002061 (A0A428UY43)
  L-histidinol + 2 NAD(+) + H2O = L-histidine + 2 NADH + 3 H(+) [RHEA:20641]
